A KEGG organism pathway
Organism: Corynebacterium qintianiae (Prokaryotes > Bacteria > Actinomycetota > Corynebacterium)
Projected from a reference pathway through KEGG orthologs, so not all of it need apply to this organism.

Reaction sequence 1:
1) Pyruvate => (S)-2-Acetolactate. (S)-2-Acetolactate + CO2 <=> 2 Pyruvate (R00226, EC 2.2.1.6). Catalysed by acetolactate synthase I/II/III large subunit: G7Y29_04555; acetolactate synthase I/III small subunit: ilvN (G7Y29_04560).
2) (S)-2-Acetolactate <=> 3-Hydroxy-3-methyl-2-oxobutanoic acid (R05071, EC 1.1.1.86). Catalysed by ketol-acid reductoisomerase: ilvC (G7Y29_04565).
3) 3-Hydroxy-3-methyl-2-oxobutanoic acid <=> (R)-2,3-Dihydroxy-3-methylbutanoate. (R)-2,3-Dihydroxy-3-methylbutanoate + NADP+ <=> 3-Hydroxy-3-methyl-2-oxobutanoic acid + NADPH + H+ (R04440, EC 1.1.1.86). Catalysed by ketol-acid reductoisomerase: ilvC.
- Alternative to steps 2-3: (S)-2-Acetolactate => (R)-2,3-Dihydroxy-3-methylbutanoate. (R)-2,3-Dihydroxy-3-methylbutanoate + NADP+ <=> (S)-2-Acetolactate + NADPH + H+ (R04439, EC 1.1.1.86). Catalysed by ketol-acid reductoisomerase: ilvC.
4) (R)-2,3-Dihydroxy-3-methylbutanoate => 3-Methyl-2-oxobutanoic acid. (R)-2,3-Dihydroxy-3-methylbutanoate <=> 3-Methyl-2-oxobutanoic acid + H2O (R04441, EC 4.2.1.9). Catalysed by dihydroxy-acid dehydratase: ilvD (G7Y29_04540).
5) 3-Methyl-2-oxobutanoic acid => L-Valine. L-Valine + 2-Oxoglutarate <=> 3-Methyl-2-oxobutanoic acid + L-Glutamate (R01214, EC 2.6.1.42). Catalysed by branched-chain amino acid aminotransferase: G7Y29_07460.
6) New starting compound: 2-Oxobutanoate => (S)-2-Aceto-2-hydroxybutanoate. Pyruvate + 2-Oxobutanoate <=> (S)-2-Aceto-2-hydroxybutanoate + CO2 (R08648, EC 2.2.1.6). Catalysed by acetolactate synthase I/II/III large subunit: G7Y29_04555; acetolactate synthase I/III small subunit: ilvN.
7) (S)-2-Aceto-2-hydroxybutanoate <=> (R)-3-Hydroxy-3-methyl-2-oxopentanoate (R05069, EC 1.1.1.86). Catalysed by ketol-acid reductoisomerase: ilvC.
8) (R)-3-Hydroxy-3-methyl-2-oxopentanoate <=> (R)-2,3-Dihydroxy-3-methylpentanoate. (R)-2,3-Dihydroxy-3-methylpentanoate + NADP+ <=> (R)-3-Hydroxy-3-methyl-2-oxopentanoate + NADPH + H+ (R05068, EC 1.1.1.86). Catalysed by ketol-acid reductoisomerase: ilvC.
9) (R)-2,3-Dihydroxy-3-methylpentanoate => (S)-3-Methyl-2-oxopentanoic acid. (R)-2,3-Dihydroxy-3-methylpentanoate <=> (S)-3-Methyl-2-oxopentanoic acid + H2O (R05070, EC 4.2.1.9). Catalysed by dihydroxy-acid dehydratase: ilvD.
10) (S)-3-Methyl-2-oxopentanoic acid => L-Isoleucine. L-Isoleucine + 2-Oxoglutarate <=> (S)-3-Methyl-2-oxopentanoic acid + L-Glutamate (R02199, EC 2.6.1.42). Catalysed by branched-chain amino acid aminotransferase: G7Y29_07460.

Reaction sequence 2:
1) 3-Methyl-2-oxobutanoic acid + Acetyl-CoA => alpha-Isopropylmalate. alpha-Isopropylmalate + CoA <=> Acetyl-CoA + 3-Methyl-2-oxobutanoic acid + H2O (R01213, EC 2.3.3.13). Catalysed by 2-isopropylmalate synthase: leuA (G7Y29_00660).
2) alpha-Isopropylmalate <=> (2R,3S)-3-Isopropylmalate. alpha-Isopropylmalate <=> 2-Isopropylmaleate + H2O (R03968, EC 4.2.1.33). Catalysed by 3-isopropylmalate/(R)-2-methylmalate dehydratase large subunit: leuC (G7Y29_04815); 3-isopropylmalate/(R)-2-methylmalate dehydratase small subunit: leuD (G7Y29_04820). Then: (2R,3S)-3-Isopropylmalate <=> 2-Isopropylmaleate + H2O (R04001, EC 4.2.1.33). Catalysed by 3-isopropylmalate/(R)-2-methylmalate dehydratase large subunit: leuC; 3-isopropylmalate/(R)-2-methylmalate dehydratase small subunit: leuD.
3) (2R,3S)-3-Isopropylmalate => 4-Methyl-2-oxopentanoate. (2R,3S)-3-Isopropylmalate + NAD+ <=> (2S)-2-Isopropyl-3-oxosuccinate + NADH + H+ (R04426, EC 1.1.1.85). Catalysed by 3-isopropylmalate dehydrogenase: G7Y29_04640. Then: 4-Methyl-2-oxopentanoate + CO2 <=> (2S)-2-Isopropyl-3-oxosuccinate (R01652). Non-enzymatic.

Reaction sequence 3 (genes listed for only part of it):
1) Pyruvate => (R)-2-Methylmalate. Reaction R07399. No gene is listed for this step.
2) (R)-2-Methylmalate => 2-Methylmaleate. (R)-2-Methylmalate <=> 2-Methylmaleate + H2O (R03896, EC 4.2.1.35). Catalysed by 3-isopropylmalate/(R)-2-methylmalate dehydratase large subunit: leuC; 3-isopropylmalate/(R)-2-methylmalate dehydratase small subunit: leuD.
3) 2-Methylmaleate => D-erythro-3-Methylmalate. 2-Methylmaleate + H2O <=> D-erythro-3-Methylmalate (R03898, EC 4.2.1.35). Catalysed by 3-isopropylmalate/(R)-2-methylmalate dehydratase large subunit: leuC; 3-isopropylmalate/(R)-2-methylmalate dehydratase small subunit: leuD.
4) D-erythro-3-Methylmalate => 2-Oxobutanoate. 2-Oxobutanoate + CO2 + NADH + H+ <=> D-erythro-3-Methylmalate + NAD+ (R00994, EC 1.1.1.85). Catalysed by 3-isopropylmalate dehydrogenase: G7Y29_04640.

Further reactions:
- L-Threonine => 2-Oxobutanoate. L-Threonine <=> 2-Oxobutanoate + Ammonia (R00996, EC 4.3.1.19). Catalysed by threonine dehydratase: ilvA (G7Y29_07155).
- 3-Methyl-2-oxobutanoic acid <=> L-Valine. L-Valine + Pyruvate <=> 3-Methyl-2-oxobutanoic acid + L-Alanine (R01215, EC 2.6.1.66). Catalysed by alanine-synthesizing transaminase: G7Y29_09680.
- L-Leucine <=> 4-Methyl-2-oxopentanoate. L-Leucine + 2-Oxoglutarate <=> 4-Methyl-2-oxopentanoate + L-Glutamate (R01090, EC 2.6.1.42). Catalysed by branched-chain amino acid aminotransferase: G7Y29_07460.

Name of this pathway: Valine, leucine and isoleucine biosynthesis - Corynebacterium qintianiae
KEGG pathway cqn00290
Class: Metabolism > Amino acid metabolism

Modules complete in this genome:
- Valine/isoleucine biosynthesis, pyruvate => valine / 2-oxobutanoate => isoleucine (M00019)
- Isoleucine biosynthesis, threonine => 2-oxobutanoate => isoleucine (M00570)
- Leucine biosynthesis, 2-oxoisovalerate => 2-oxoisocaproate (M00432)
